A KEGG organism pathway
Organism: Rhincodon typus (whale shark) (Eukaryotes > Animals > other Vertebrates > Cartilaginous fishes)
The steps and any description are KEGG's general ones. This genome's genes are matched to them by orthology.

## Reaction sequence 1
1) (6Z,9Z,12Z,15Z,18Z,21Z)-Tetracosahexaenoyl-CoA => (2E,6Z,9Z,12Z,15Z,18Z,21Z)-Tetracosaheptaenoyl-CoA. (6Z,9Z,12Z,15Z,18Z,21Z)-Tetracosahexaenoyl-CoA + Oxygen <=> (2E,6Z,9Z,12Z,15Z,18Z,21Z)-Tetracosaheptaenoyl-CoA + Hydrogen peroxide (R07934, EC 1.3.3.6). Catalysed by acyl-CoA oxidase: acox1 (109934355).
2) (2E,6Z,9Z,12Z,15Z,18Z,21Z)-Tetracosaheptaenoyl-CoA => (3R,6Z,9Z,12Z,15Z,18Z,21Z)-3-Hydroxytetracosahexaenoyl-CoA. (3R,6Z,9Z,12Z,15Z,18Z,21Z)-3-Hydroxytetracosahexaenoyl-CoA <=> (2E,6Z,9Z,12Z,15Z,18Z,21Z)-Tetracosaheptaenoyl-CoA + H2O (R07935, EC 4.2.1.119). Catalysed by (3R)-3-hydroxyacyl-CoA dehydrogenase / 3a,7a,12a-trihydroxy-5b-cholest-24-enoyl-CoA hydratase / enoyl-CoA hydratase 2: hsd17b4 (109937781).
3) (3R,6Z,9Z,12Z,15Z,18Z,21Z)-3-Hydroxytetracosahexaenoyl-CoA => (6Z,9Z,12Z,15Z,18Z,21Z)-3-Oxotetracosahexaenoyl-CoA. (3R,6Z,9Z,12Z,15Z,18Z,21Z)-3-Hydroxytetracosahexaenoyl-CoA + NAD+ <=> (6Z,9Z,12Z,15Z,18Z,21Z)-3-Oxotetracosahexaenoyl-CoA + NADH + H+ (R07936, EC 1.1.1.-). Catalysed by (3R)-3-hydroxyacyl-CoA dehydrogenase / 3a,7a,12a-trihydroxy-5b-cholest-24-enoyl-CoA hydratase / enoyl-CoA hydratase 2: hsd17b4.
4) (6Z,9Z,12Z,15Z,18Z,21Z)-3-Oxotetracosahexaenoyl-CoA => (4Z,7Z,10Z,13Z,16Z,19Z)-Docosahexaenoyl-CoA. (4Z,7Z,10Z,13Z,16Z,19Z)-Docosahexaenoyl-CoA + Acetyl-CoA <=> CoA + (6Z,9Z,12Z,15Z,18Z,21Z)-3-Oxotetracosahexaenoyl-CoA (R07937, EC 2.3.1.16, 2.3.1.176). Catalysed by acetyl-CoA acyltransferase 1: acaa1 (109921355); sterol carrier protein 2: scp2a (109913670).
5) New starting compound: (6Z,9Z,12Z,15Z,18Z)-Tetracosapentaenoyl-CoA => (2E,6Z,9Z,12Z,15Z,18Z)-Tetracosahexaenoyl-CoA. (6Z,9Z,12Z,15Z,18Z)-Tetracosapentaenoyl-CoA + Oxygen <=> (2E,6Z,9Z,12Z,15Z,18Z)-Tetracosahexaenoyl-CoA + Hydrogen peroxide (R07950, EC 1.3.3.6). Catalysed by acyl-CoA oxidase: acox1.
6) (2E,6Z,9Z,12Z,15Z,18Z)-Tetracosahexaenoyl-CoA => (3R,6Z,9Z,12Z,15Z,18Z)-3-Hydroxytetracosapentaenoyl-CoA. (3R,6Z,9Z,12Z,15Z,18Z)-3-Hydroxytetracosapentaenoyl-CoA <=> (2E,6Z,9Z,12Z,15Z,18Z)-Tetracosahexaenoyl-CoA + H2O (R07951, EC 4.2.1.119). Catalysed by (3R)-3-hydroxyacyl-CoA dehydrogenase / 3a,7a,12a-trihydroxy-5b-cholest-24-enoyl-CoA hydratase / enoyl-CoA hydratase 2: hsd17b4.
7) (3R,6Z,9Z,12Z,15Z,18Z)-3-Hydroxytetracosapentaenoyl-CoA => (6Z,9Z,12Z,15Z,18Z)-3-Oxotetracosapentaenoyl-CoA. (3R,6Z,9Z,12Z,15Z,18Z)-3-Hydroxytetracosapentaenoyl-CoA + NAD+ <=> (6Z,9Z,12Z,15Z,18Z)-3-Oxotetracosapentaenoyl-CoA + NADH + H+ (R07952, EC 1.1.1.-). Catalysed by (3R)-3-hydroxyacyl-CoA dehydrogenase / 3a,7a,12a-trihydroxy-5b-cholest-24-enoyl-CoA hydratase / enoyl-CoA hydratase 2: hsd17b4.
8) (6Z,9Z,12Z,15Z,18Z)-3-Oxotetracosapentaenoyl-CoA => (4Z,7Z,10Z,13Z,16Z)-Docosapentaenoyl-CoA. (4Z,7Z,10Z,13Z,16Z)-Docosapentaenoyl-CoA + Acetyl-CoA <=> CoA + (6Z,9Z,12Z,15Z,18Z)-3-Oxotetracosapentaenoyl-CoA (R07953, EC 2.3.1.16, 2.3.1.176). Catalysed by acetyl-CoA acyltransferase 1: acaa1; sterol carrier protein 2: scp2a.

## Further reactions
- (4Z,7Z,10Z,13Z,16Z,19Z)-Docosahexaenoyl-CoA => (4Z,7Z,10Z,13Z,16Z,19Z)-Docosahexaenoic acid. (4Z,7Z,10Z,13Z,16Z,19Z)-Docosahexaenoyl-CoA + H2O <=> CoA + (4Z,7Z,10Z,13Z,16Z,19Z)-Docosahexaenoic acid (R08180, EC 3.1.2.2). Catalysed by acyl-coenzyme A thioesterase 1/2/4: 109930448, 109930449, 109930450, 109930455.
- Palmitoyl-CoA => Hexadecanoic acid. Palmitoyl-CoA + H2O <=> CoA + Hexadecanoic acid (R01274, EC 3.1.2.2). Catalysed by acyl-coenzyme A thioesterase 1/2/4: 109930448, 109930449, 109930450, 109930455; acyl-coenzyme A thioesterase 7: acot7 (109918566).
- Palmitoyl-CoA => 3-Oxostearoyl-CoA + CO2 + CoA. Malonyl-CoA + Palmitoyl-CoA <=> 3-Oxostearoyl-CoA + CoA + CO2 (R07758, EC 2.3.1.199). Catalysed by elongation of very long chain fatty acids protein 6: 109921086, 109929563.
- 3-Oxostearoyl-CoA + NADPH + H+ => NADP+ + 3-Hydroxyoctadecanoyl-CoA. 3-Oxostearoyl-CoA + NADPH + H+ <=> 3-Hydroxyoctadecanoyl-CoA + NADP+ (R07759, EC 1.1.1.330). Catalysed by 17beta-estradiol 17-dehydrogenase / very-long-chain 3-oxoacyl-CoA reductase: hsd20b2 (109918324), 109922926.
- 3-Hydroxyoctadecanoyl-CoA => (2E)-Octadecenoyl-CoA. 3-Hydroxyoctadecanoyl-CoA <=> (2E)-Octadecenoyl-CoA + H2O (R07760, EC 4.2.1.134). Catalysed by very-long-chain (3R)-3-hydroxyacyl-CoA dehydratase: hacd4 (109911757), hacd3 (109915845), 109917061, 109930012.
- NADPH + H+ + (2E)-Octadecenoyl-CoA => Stearoyl-CoA. (2E)-Octadecenoyl-CoA + NADPH + H+ <=> Stearoyl-CoA + NADP+ (R07761, EC 1.3.1.93). Catalysed by very-long-chain enoyl-CoA reductase: 109916854.
- Stearoyl-CoA => Oleoyl-CoA. Stearoyl-CoA + 2 Ferrocytochrome b5 + Oxygen + 2 H+ <=> Oleoyl-CoA + 2 Ferricytochrome b5 + 2 H2O (R02222, EC 1.14.19.1). Catalysed by stearoyl-CoA desaturase (Delta-9 desaturase): 109915113, scd (109919531).
- Oleoyl-CoA => (9Z)-Octadecenoic acid. Oleoyl-CoA + H2O <=> CoA + (9Z)-Octadecenoic acid (R08176, EC 3.1.2.2). Catalysed by acyl-coenzyme A thioesterase 1/2/4: 109930448, 109930449, 109930450, 109930455; acyl-coenzyme A thioesterase 7: acot7.
- Linoleoyl-CoA => gamma-Linolenoyl-CoA. Linoleoyl-CoA + 2 Ferrocytochrome b5 + Oxygen + 2 H+ <=> gamma-Linolenoyl-CoA + 2 Ferricytochrome b5 + 2 H2O (R03814, EC 1.14.19.3). Catalysed by acyl-CoA 6-desaturase (Delta-6 desaturase): 109937250.
- gamma-Linolenoyl-CoA => (6Z,9Z,12Z)-Octadecatrienoic acid. gamma-Linolenoyl-CoA + H2O <=> CoA + (6Z,9Z,12Z)-Octadecatrienoic acid (R08181, EC 3.1.2.2). Catalysed by acyl-coenzyme A thioesterase 1/2/4: 109930448, 109930449, 109930450, 109930455; acyl-coenzyme A thioesterase 7: acot7.
- Linoleoyl-CoA => Linoleate. Linoleoyl-CoA + H2O <=> CoA + Linoleate (R08177, EC 3.1.2.2). Catalysed by acyl-coenzyme A thioesterase 1/2/4: 109930448, 109930449, 109930450, 109930455; acyl-coenzyme A thioesterase 7: acot7.
- (9Z,12Z,15Z)-Octadecatrienoyl-CoA => (6Z,9Z,12Z,15Z)-Octadecatetraenoyl-CoA. (9Z,12Z,15Z)-Octadecatrienoyl-CoA + 2 Ferrocytochrome b5 + Oxygen + 2 H+ <=> (6Z,9Z,12Z,15Z)-Octadecatetraenoyl-CoA + 2 Ferricytochrome b5 + 2 H2O (R07933, EC 1.14.19.3). Catalysed by acyl-CoA 6-desaturase (Delta-6 desaturase): 109937250.
- (9Z,12Z,15Z)-Octadecatrienoyl-CoA => (9Z,12Z,15Z)-Octadecatrienoic acid. (9Z,12Z,15Z)-Octadecatrienoyl-CoA + H2O <=> CoA + (9Z,12Z,15Z)-Octadecatrienoic acid (R08178, EC 3.1.2.2). Catalysed by acyl-coenzyme A thioesterase 1/2/4: 109930448, 109930449, 109930450, 109930455; acyl-coenzyme A thioesterase 7: acot7.
- Oleoyl-CoA => (6Z,9Z)-Octadecadienoyl-CoA. Oleoyl-CoA + 2 Ferrocytochrome b5 + Oxygen + 2 H+ <=> (6Z,9Z)-Octadecadienoyl-CoA + 2 Ferricytochrome b5 + 2 H2O (R12167, EC 1.14.19.3). Catalysed by acyl-CoA 6-desaturase (Delta-6 desaturase): 109937250.
- Stearoyl-CoA => Octadecanoic acid. Stearoyl-CoA + H2O <=> CoA + Octadecanoic acid (R08174, EC 3.1.2.2). Catalysed by acyl-coenzyme A thioesterase 1/2/4: 109930448, 109930449, 109930450, 109930455; acyl-coenzyme A thioesterase 7: acot7.
- Eicosanoyl-CoA => Icosanoic acid. Eicosanoyl-CoA + H2O <=> CoA + Icosanoic acid (R08175, EC 3.1.2.2). Catalysed by acyl-coenzyme A thioesterase 1/2/4: 109930448, 109930449, 109930450, 109930455.
- (9Z,12Z,15Z,18Z,21Z)-Tetracosapentaenoyl-CoA => (6Z,9Z,12Z,15Z,18Z,21Z)-Tetracosahexaenoyl-CoA. (9Z,12Z,15Z,18Z,21Z)-Tetracosapentaenoyl-CoA + 2 Ferrocytochrome b5 + Oxygen + 2 H+ <=> (6Z,9Z,12Z,15Z,18Z,21Z)-Tetracosahexaenoyl-CoA + 2 Ferricytochrome b5 + 2 H2O (R11110, EC 1.14.19.3). Catalysed by acyl-CoA 6-desaturase (Delta-6 desaturase): 109937250.
- (9Z,12Z,15Z,18Z)-Tetracosatetraenoyl-CoA => (6Z,9Z,12Z,15Z,18Z)-Tetracosapentaenoyl-CoA. (9Z,12Z,15Z,18Z)-Tetracosatetraenoyl-CoA + 2 Ferrocytochrome b5 + Oxygen + 2 H+ <=> (6Z,9Z,12Z,15Z,18Z)-Tetracosapentaenoyl-CoA + 2 Ferricytochrome b5 + 2 H2O (R11111, EC 1.14.19.3). Catalysed by acyl-CoA 6-desaturase (Delta-6 desaturase): 109937250.
- Icosenoyl-CoA => (8Z,11Z)-Icosadienoyl-CoA. Icosenoyl-CoA + 2 Ferrocytochrome b5 + Oxygen + 2 H+ <=> (8Z,11Z)-Icosadienoyl-CoA + 2 Ferricytochrome b5 + 2 H2O (R12168, EC 1.14.19.3). Catalysed by acyl-CoA 6-desaturase (Delta-6 desaturase): 109937250.
- (8Z,11Z)-Icosadienoyl-CoA => (5Z,8Z,11Z)-Icosatrienoyl-CoA. (8Z,11Z)-Icosadienoyl-CoA + 2 Ferrocytochrome b5 + Oxygen + 2 H+ <=> (5Z,8Z,11Z)-Icosatrienoyl-CoA + 2 Ferricytochrome b5 + 2 H2O (R12169, EC 1.14.19.44). Catalysed by acyl-CoA (8-3)-desaturase (Delta-5 desaturase): 109937249.
- (11Z,14Z,17Z)-Icosatrienoyl-CoA => (8Z,11Z,14Z,17Z)-Icosatetraenoyl-CoA. (11Z,14Z,17Z)-Icosatrienoyl-CoA + 2 Ferrocytochrome b5 + Oxygen + 2 H+ <=> (8Z,11Z,14Z,17Z)-Icosatetraenoyl-CoA + 2 Ferricytochrome b5 + 2 H2O (R12170, EC 1.14.19.3). Catalysed by acyl-CoA 6-desaturase (Delta-6 desaturase): 109937250.
- (8Z,11Z,14Z,17Z)-Icosatetraenoyl-CoA => (5Z,8Z,11Z,14Z,17Z)-Icosapentaenoyl-CoA. (8Z,11Z,14Z,17Z)-Icosatetraenoyl-CoA + 2 Ferrocytochrome b5 + Oxygen + 2 H+ <=> (5Z,8Z,11Z,14Z,17Z)-Icosapentaenoyl-CoA + 2 Ferricytochrome b5 + 2 H2O (R11060, EC 1.14.19.44). Catalysed by acyl-CoA (8-3)-desaturase (Delta-5 desaturase): 109937249.
- (5Z,8Z,11Z,14Z,17Z)-Icosapentaenoyl-CoA => (5Z,8Z,11Z,14Z,17Z)-Icosapentaenoic acid. (5Z,8Z,11Z,14Z,17Z)-Icosapentaenoyl-CoA + H2O <=> CoA + (5Z,8Z,11Z,14Z,17Z)-Icosapentaenoic acid (R08179, EC 3.1.2.2). Catalysed by acyl-coenzyme A thioesterase 1/2/4: 109930448, 109930449, 109930450, 109930455.
- (11Z,14Z)-Icosadienoyl-CoA => 8,11,14-Eicosatrienoyl-CoA. (11Z,14Z)-Icosadienoyl-CoA + 2 Ferrocytochrome b5 + Oxygen + 2 H+ <=> 8,11,14-Eicosatrienoyl-CoA + 2 Ferricytochrome b5 + 2 H2O (R12171, EC 1.14.19.3). Catalysed by acyl-CoA 6-desaturase (Delta-6 desaturase): 109937250.
- 8,11,14-Eicosatrienoyl-CoA => Dihomo-gamma-linolenate. 8,11,14-Eicosatrienoyl-CoA + H2O <=> CoA + Dihomo-gamma-linolenate (R08182, EC 3.1.2.2). Catalysed by acyl-coenzyme A thioesterase 1/2/4: 109930448, 109930449, 109930450, 109930455.
- 8,11,14-Eicosatrienoyl-CoA => Arachidonyl-CoA. 8,11,14-Eicosatrienoyl-CoA + 2 Ferrocytochrome b5 + Oxygen + 2 H+ <=> Arachidonyl-CoA + 2 Ferricytochrome b5 + 2 H2O (R11059, EC 1.14.19.44). Catalysed by acyl-CoA (8-3)-desaturase (Delta-5 desaturase): 109937249.
- Arachidonyl-CoA => Arachidonate. Arachidonyl-CoA + H2O <=> CoA + Arachidonate (R08183, EC 3.1.2.2). Catalysed by acyl-coenzyme A thioesterase 1/2/4: 109930448, 109930449, 109930450, 109930455.
- Palmitoyl-CoA => Sapienoyl-CoA. Palmitoyl-CoA + 2 Ferrocytochrome b5 + Oxygen + 2 H+ <=> Sapienoyl-CoA + 2 Ferricytochrome b5 + 2 H2O (R12172, EC 1.14.19.3). Catalysed by acyl-CoA 6-desaturase (Delta-6 desaturase): 109937250.
- Palmitoyl-CoA => Palmitoleoyl-CoA. Palmitoyl-CoA + 2 Ferrocytochrome b5 + Oxygen + 2 H+ <=> Palmitoleoyl-CoA + 2 Ferricytochrome b5 + 2 H2O (R12173, EC 1.14.19.1). Catalysed by stearoyl-CoA desaturase (Delta-9 desaturase): 109915113, scd.

## Other genes on the map
- elovl2 (109927373): elongation of very long chain fatty acids protein 2 isoform X1 [K10205; EC 2.3.1.199]
- elovl5 (109934838): elongation of very long chain fatty acids protein 5 isoform X1 [K10244; EC 2.3.1.199]
- 109927895: elongation of very long chain fatty acids protein 1 isoform X1 [K10247; EC 2.3.1.199]
- elovl4a (109911942): elongation of very long chain fatty acids protein 4a isoform X1 [K10249; EC 2.3.1.199]
- elovl8b (109926904): ELOVL fatty acid elongase 8b [K10249; EC 2.3.1.199]
- elovl7a (109911928): elongation of very long chain fatty acids protein 7a [K10250; EC 2.3.1.199]

This pathway is Biosynthesis of unsaturated fatty acids - Rhincodon typus (whale shark).
KEGG pathway rtp01040
Class: Metabolism > Lipid metabolism

## Modules complete in this genome
- Fatty acid elongation in endoplasmic reticulum (M00415)
- beta-Oxidation, peroxisome, VLCFA (M00861)
